A KEGG organism pathway
Organism: Dipodomys spectabilis (banner-tailed kangaroo rat) (Eukaryotes > Animals > Mammals > Rodents)
Derived from the reference map by orthology, which does not show that the pathway is active here.

Interactions and regulation (reference wiring, genes placed by orthology):
- Triiodothyronine indirectly inhibits Prkaa1 group (Prkaa1, Prkaa2, Prkab1, Prkab2, Prkag2, Prkag1, Prkag3).
- Prkaa1 group indirectly inhibits L-Noradrenaline.
- L-Noradrenaline activates Adrb3.
- Adrb3 activates 122124612 [GNAS]/122124614 [GNAS].
- 122124612 [GNAS]/122124614 [GNAS] activates Adcy1 group (Adcy1, Adcy2, Adcy3, Adcy4, Adcy5, Adcy6, Adcy7, Adcy8, Adcy9, Adcy10, 122101647 [ADCY10]).
- Adcy1 group activates 3',5'-Cyclic AMP.
- 3',5'-Cyclic AMP activates Prkacb/Prkaca.
- Prkacb/Prkaca activates Plin1, Lipe, Creb1 group (Creb1, Creb3l3, Creb3l1, Creb3l2, Creb3l4, Creb3, Creb5), Kdm3a/Kdm3b and Map3k5 by phosphorylation.
- Map3k5 activates Map2k3 by phosphorylation.
- Map2k3 activates Mapk13/Mapk14/Mapk12 by phosphorylation.
- Mapk13/Mapk14/Mapk12 activates Ppargc1a and Atf2 by phosphorylation.
- Ppargc1a induces expression of Ucp1.
- Atf2 induces expression of Ppargc1a, Fgf21 and Ucp1.
- Kdm3a/Kdm3b binds Smarca4 group (Smarca4, Smarca2, Smarcb1, Smarcc1, Smarcc2, Smarcd2, Smarcd3, Smarcd1, Smarce1, Actg1, Actb, Actl6a, Actl6b, Arid1a, Arid1b, Dpf1, Dpf3) and Pparg.
- Kdm3a/Kdm3b induces expression of Ucp1.
- Smarca4 group binds Pparg.
- Creb1 group induces expression of Ucp1.
- Plin1 acts indirectly on Lipe.
- Anandamide activates Cnr1.
- Cnr1 inhibits Adcy1 group.
- 2-Arachidonoylglycerol activates Cnr1.
- Prdm16 binds Kdm1a.
- Nicotine indirectly inhibits Prkaa1 group.
- Estradiol-17beta indirectly inhibits Prkaa1 group.
- Gcg indirectly inhibits Prkaa1 group.
- Bmp8a/122109159 [BMP8] indirectly inhibits Prkaa1 group.
- Fatty acid activates Ucp1.
- Fgf21 activates Fgfr1.
- Fgfr1 activates Frs2.
- Frs2 activates Grb2.
- Grb2 activates Sos1/Sos2.
- Sos1/Sos2 activates Hras/Kras/Nras.
- Hras/Kras/Nras indirectly activates Rps6ka6 group (Rps6ka6, Rps6ka3, Rps6ka1, Rps6ka2).
- Rps6ka6 group inhibits Tsc1/Tsc2 by phosphorylation.
- Tsc1/Tsc2 inhibits Rheb.
- Rheb activates Rptor, Mtor and Mlst8.
- Mtor binds Mlst8.
- Mtor activates Rps6kb2/Rps6kb1 by phosphorylation.
- Rps6kb2/Rps6kb1 activates Rps6 by phosphorylation.
- Rps6 induces expression of Ucp1 and Fgf21.
- Rptor binds Mtor.
- Klb binds Fgfr1.
- Npr1 activates 3',5'-Cyclic GMP.
- 3',5'-Cyclic GMP activates Prkg1/Prkg2.
- Prkg1/Prkg2 activates Plin1, Lipe and Mapk13/Mapk14/Mapk12 by phosphorylation.
- Akt1s1 inhibits Rptor and Mtor.

Genes:
- Sdha (122120947): succinate dehydrogenase [ubiquinone] flavoprotein subunit, mitochondrial [K00234; EC 1.3.5.1]
- Sdhb (122099154): succinate dehydrogenase [ubiquinone] iron-sulfur subunit, mitochondrial [K00235; EC 1.3.5.1]
- Sdhc (122109696): succinate dehydrogenase cytochrome b560 subunit, mitochondrial [K00236]
- Sdhd (122110255): succinate dehydrogenase [ubiquinone] cytochrome b small subunit, mitochondrial [K00237]
- 122124981: succinate dehydrogenase [ubiquinone] cytochrome b small subunit, mitochondrial-like [K00237]
- 122097460: cytochrome b-c1 complex subunit Rieske, mitochondrial [K00411; EC 7.1.1.8]
- 122098857: ubiquinol-cytochrome c reductase cytochrome c1 subunit [K00413]
- 122095608: ubiquinol-cytochrome c reductase core subunit 1 [K00414]
- 122116160: ubiquinol-cytochrome c reductase core subunit 2 [K00415]
- 122107694: ubiquinol-cytochrome c reductase subunit 6 [K00416]
- 122112477: ubiquinol-cytochrome c reductase subunit 6 [K00416]
- 122102346: ubiquinol-cytochrome c reductase subunit 7 [K00417]
- 122103356: ubiquinol-cytochrome c reductase subunit 7 [K00417]
- 122115447: ubiquinol-cytochrome c reductase subunit 8 [K00418]
- 122097187: ubiquinol-cytochrome c reductase subunit 9 [K00419]
- 122122787: ubiquinol-cytochrome c reductase subunit 10 [K00420]
- Mgll (122102515): monoglyceride lipase isoform X1 [K01054; EC 3.1.1.23]
- Acsl3 (122107416): long-chain-fatty-acid--CoA ligase 3 [K01897; EC 6.2.1.3]
- Acsl6 (122115410): long-chain-fatty-acid--CoA ligase 6 [K01897; EC 6.2.1.3]
- Acsl5 (122115906): long-chain-fatty-acid--CoA ligase 5 [K01897; EC 6.2.1.3]
- Acsl4 (122116364): long-chain-fatty-acid--CoA ligase 4 isoform X1 [K01897; EC 6.2.1.3]
- Acsl1 (122125243): long-chain-fatty-acid--CoA ligase 1 isoform X1 [K01897; EC 6.2.1.3]
- 122104432: ATP synthase F(0) complex subunit B1, mitochondrial-like [K02127]
- Atp5pb (122105773): ATP synthase F(0) complex subunit B1, mitochondrial [K02127]
- 122107641: ATP synthase F(0) complex subunit B1, mitochondrial [K02127]
- Atp5mc1 (122103388): ATP synthase F(0) complex subunit C1, mitochondrial isoform X1 [K02128]
- Atp5mc3 (122120084): ATP synthase F(0) complex subunit C3, mitochondrial [K02128]
- Atp5mc2 (122124362): ATP synthase F(0) complex subunit C2, mitochondrial [K02128]
- Atp5me (122102194): F-type H+-transporting ATPase subunit e [K02129]
- Atp5pf (122105474): ATP synthase-coupling factor 6, mitochondrial [K02131]
- 122102260: ATP synthase subunit alpha, mitochondrial [K02132]
- Atp5f1a (122104244): ATP synthase subunit alpha, mitochondrial [K02132]
- Atp5f1b (122124046): ATP synthase subunit beta, mitochondrial [K02133; EC 7.1.2.2]
- Atp5f1d (122122875): ATP synthase subunit delta, mitochondrial [K02134]
- Atp5f1e (122124616): ATP synthase subunit epsilon, mitochondrial [K02135]
- Atp5f1c (122113006): ATP synthase subunit gamma, mitochondrial isoform X1 [K02136]
- Atp5po (122114301): ATP synthase subunit O, mitochondrial [K02137]
- Atp5pd (122128375): ATP synthase subunit d, mitochondrial [K02138]
- Atp5mg (122110344): ATP synthase subunit g, mitochondrial [K02140]
- 122119496: protoheme IX farnesyltransferase, mitochondrial isoform X1 [K02257; EC 2.5.1.141]
- 122101738: cytochrome c oxidase assembly protein subunit 11 [K02258]
- Cox15 (122115946): cytochrome c oxidase assembly protein COX15 homolog [K02259; EC 1.17.99.9]
- 122097798: cytochrome c oxidase assembly protein subunit 17 [K02260]
- 122102258: cytochrome c oxidase subunit 2 [K02261]
- 122101094: cytochrome c oxidase subunit 4 [K02263]
- 122120460: cytochrome c oxidase subunit 4 [K02263]
- 122098449: cytochrome c oxidase subunit 5a [K02264]
- 122121277: cytochrome c oxidase subunit 5b [K02265]
- 122096278: cytochrome c oxidase subunit 6a [K02266]
- 122099010: cytochrome c oxidase subunit 6a [K02266]
- 122097523: cytochrome c oxidase subunit 6b [K02267]
- 122110655: cytochrome c oxidase subunit 6b [K02267]
- 122102359: cytochrome c oxidase subunit 6c [K02268]
- 122112426: cytochrome c oxidase subunit 6c [K02268]
- 122112583: cytochrome c oxidase subunit 6c [K02268]
- 122114643: cytochrome c oxidase subunit 6c [K02268]
- 122097524: cytochrome c oxidase subunit 7a [K02270]
- Cox7a2l (122104575): cytochrome c oxidase subunit 7a [K02270]
- 122113939: cytochrome c oxidase subunit 7a [K02270]
- 122097646: cytochrome c oxidase subunit 7b [K02271]
- 122106921: cytochrome c oxidase subunit 7b [K02271]
- 122115340: cytochrome c oxidase subunit 7c [K02272]
- 122117176: cytochrome c oxidase subunit 7c [K02272]
- 122118596: cytochrome c oxidase subunit 7c [K02272]
- 122128078: cytochrome c oxidase subunit 7c [K02272]
- 122104940: cytochrome c oxidase subunit 8 [K02273]
- 122118854: cytochrome c oxidase subunit 8 [K02273]
- Hras (122095011): GTPase HRas isoform X1 [K02833]
- Rps6 (122118947): 40S ribosomal protein S6 [K02991]
- Sos1 (122104519): son of sevenless homolog 1 isoform X1 [K03099]
- Sos2 (122106484): son of sevenless homolog 2 [K03099]
- 122102014: NADH-ubiquinone oxidoreductase chain 6 [K03884; EC 7.1.1.2]
- Ndufs1 (122107426): NADH-ubiquinone oxidoreductase 75 kDa subunit, mitochondrial [K03934; EC 7.1.1.2]
- Ndufs2 (122109574): NADH dehydrogenase [ubiquinone] iron-sulfur protein 2, mitochondrial [K03935; EC 7.1.1.2]
- Ndufs3 (122104850): NADH dehydrogenase [ubiquinone] iron-sulfur protein 3, mitochondrial [K03936; EC 7.1.1.2]
- Ndufs4 (122117000): NADH dehydrogenase [ubiquinone] iron-sulfur protein 4, mitochondrial [K03937]
- Ndufs5 (122107146): NADH dehydrogenase [ubiquinone] iron-sulfur protein 5 [K03938]
- Ndufs6 (122120953): NADH dehydrogenase [ubiquinone] iron-sulfur protein 6, mitochondrial [K03939]
- Ndufs7 (122122878): NADH dehydrogenase [ubiquinone] iron-sulfur protein 7, mitochondrial [K03940; EC 7.1.1.2]
- Ndufs8 (122105323): NADH dehydrogenase [ubiquinone] iron-sulfur protein 8, mitochondrial [K03941; EC 7.1.1.2]
- Ndufv1 (122105042): NADH dehydrogenase [ubiquinone] flavoprotein 1, mitochondrial [K03942; EC 7.1.1.2]
- 122106236: NADH dehydrogenase [ubiquinone] flavoprotein 2, mitochondrial-like [K03943; EC 7.1.1.2]
- Ndufv2 (122110984): NADH dehydrogenase [ubiquinone] flavoprotein 2, mitochondrial [K03943; EC 7.1.1.2]
- Ndufv3 (122114211): NADH dehydrogenase [ubiquinone] flavoprotein 3, mitochondrial [K03944]
- 122108040: NADH dehydrogenase [ubiquinone] 1 alpha subcomplex subunit 1-like [K03945]
- Ndufa1 (122128220): NADH dehydrogenase [ubiquinone] 1 alpha subcomplex subunit 1 [K03945]
- Ndufa2 (122118108): NADH dehydrogenase [ubiquinone] 1 alpha subcomplex subunit 2 [K03946]
- Ndufa3 (122110711): NADH dehydrogenase [ubiquinone] 1 alpha subcomplex subunit 3 [K03947]
- Coxfa4 (122121867): cytochrome c oxidase subunit NDUFA4 [K03948]
- Coxfa4l2 (122124167): NADH dehydrogenase [ubiquinone] 1 alpha subcomplex subunit 4-like 2 [K03948]
- Ndufa5 (122121866): NADH dehydrogenase [ubiquinone] 1 alpha subcomplex subunit 5 [K03949]
- Ndufa6 (122123541): NADH dehydrogenase [ubiquinone] 1 alpha subcomplex subunit 6 [K03950]
- Ndufa7 (122119662): NADH dehydrogenase [ubiquinone] 1 alpha subcomplex subunit 7 [K03951]
- Ndufa8 (122107085): NADH dehydrogenase [ubiquinone] 1 alpha subcomplex subunit 8 [K03952]
- Ndufa9 (122102116): LOW QUALITY PROTEIN: NADH dehydrogenase [ubiquinone] 1 alpha subcomplex subunit 9, mitochondrial [K03953]
- Ndufa10 (122115668): NADH dehydrogenase [ubiquinone] 1 alpha subcomplex subunit 10, mitochondrial [K03954]
- Ndufab1 (122116189): acyl carrier protein, mitochondrial [K03955]
- Ndufa11 (122122737): NADH dehydrogenase [ubiquinone] 1 alpha subcomplex subunit 11 [K03956]
- Ndufb1 (122118714): NADH dehydrogenase [ubiquinone] 1 beta subcomplex subunit 1 [K03957]
- Ndufb2 (122105938): NADH dehydrogenase [ubiquinone] 1 beta subcomplex subunit 2, mitochondrial [K03958]
- Ndufb3 (122096426): NADH dehydrogenase [ubiquinone] 1 beta subcomplex subunit 3 [K03959]
- 122126228: LOW QUALITY PROTEIN: NADH dehydrogenase [ubiquinone] 1 beta subcomplex subunit 3-like [K03959]
- Ndufb4 (122098774): NADH dehydrogenase [ubiquinone] 1 beta subcomplex subunit 4 [K03960]
- Ndufb5 (122099228): NADH dehydrogenase [ubiquinone] 1 beta subcomplex subunit 5, mitochondrial [K03961]
- Ndufb6 (122120998): NADH dehydrogenase [ubiquinone] 1 beta subcomplex subunit 6 [K03962]
- Ndufb7 (122119574): NADH dehydrogenase [ubiquinone] 1 beta subcomplex subunit 7 [K03963]
- Ndufb8 (122115954): NADH dehydrogenase [ubiquinone] 1 beta subcomplex subunit 8, mitochondrial [K03964]
- Ndufb9 (122102448): NADH dehydrogenase [ubiquinone] 1 beta subcomplex subunit 9 [K03965]
- Ndufb10 (122123702): NADH dehydrogenase [ubiquinone] 1 beta subcomplex subunit 10 [K03966]
- Ndufc1 (122127166): NADH dehydrogenase [ubiquinone] 1 subunit C1, mitochondrial [K03967]
- Ndufc2 (122116107): NADH dehydrogenase [ubiquinone] 1 subunit C2 [K03968]
- Adrb3 (122107669): beta-3 adrenergic receptor [K04143]
- Cnr1 (122107716): cannabinoid receptor 1 [K04277]
- Prkacb (122104508): cAMP-dependent protein kinase catalytic subunit beta isoform X1 [K04345; EC 2.7.11.11]
- Prkaca (122119798): cAMP-dependent protein kinase catalytic subunit alpha isoform X1 [K04345; EC 2.7.11.11]
- Fgfr1 (122107616): fibroblast growth factor receptor 1 isoform X1 [K04362; EC 2.7.10.1]
- Grb2 (122128376): growth factor receptor-bound protein 2 isoform X1 [K04364]
- Rps6ka6 (122098116): ribosomal protein S6 kinase alpha-6 isoform X1 [K04373; EC 2.7.11.1]
- Rps6ka3 (122100111): ribosomal protein S6 kinase alpha-3 isoform X1 [K04373; EC 2.7.11.1]
- Rps6ka1 (122115205): ribosomal protein S6 kinase alpha-1 isoform X1 [K04373; EC 2.7.11.1]
- Rps6ka2 (122116083): ribosomal protein S6 kinase alpha-2 isoform X1 [K04373; EC 2.7.11.1]
- Map3k5 (122126135): mitogen-activated protein kinase kinase kinase 5 [K04426; EC 2.7.11.25]
- Map2k3 (122103259): dual specificity mitogen-activated protein kinase kinase 3 [K04432; EC 2.7.12.2]
- Mapk13 (122111502): mitogen-activated protein kinase 13 [K04441; EC 2.7.11.24]
- Mapk14 (122111503): mitogen-activated protein kinase 14 isoform X1 [K04441; EC 2.7.11.24]
- Mapk12 (122123649): mitogen-activated protein kinase 12 isoform X1 [K04441; EC 2.7.11.24]
- Atf2 (122120051): LOW QUALITY PROTEIN: cyclic AMP-dependent transcription factor ATF-2 [K04450]
- 122124612: guanine nucleotide-binding protein G(s) subunit alpha isoform X1 [K04632]
- 122124614: neuroendocrine secretory protein 55-like [K04632]
- Rps6kb2 (122105362): ribosomal protein S6 kinase beta-2 isoform X1 [K04688; EC 2.7.11.1]
- Rps6kb1 (122117335): ribosomal protein S6 kinase beta-1 isoform X1 [K04688; EC 2.7.11.1]
- Gcg (122124972): glucagon [K05259]
- Actg1 (122099409): actin, cytoplasmic 2 [K05692]
- Actb (122113601): actin, cytoplasmic 1 [K05692]
- Creb1 (122107322): cyclic AMP-responsive element-binding protein 1 isoform X1 [K05870]
- Lipe (122097600): hormone-sensitive lipase isoform X1 [K07188; EC 3.1.1.79]
- Prkaa1 (122116928): 5'-AMP-activated protein kinase catalytic subunit alpha-1 isoform X1 [K07198; EC 2.7.11.31]
- Prkaa2 (122124516): 5'-AMP-activated protein kinase catalytic subunit alpha-2 [K07198; EC 2.7.11.31]
- Prkab1 (122099051): 5'-AMP-activated protein kinase subunit beta-1 isoform X1 [K07199]
- Prkab2 (122108167): 5'-AMP-activated protein kinase subunit beta-2 [K07199]
- Prkag2 (122105896): 5'-AMP-activated protein kinase subunit gamma-2 isoform X1 [K07200]
- Prkag1 (122106330): 5'-AMP-activated protein kinase subunit gamma-1 [K07200]
- Prkag3 (122107430): 5'-AMP-activated protein kinase subunit gamma-3 [K07200]
- Ppargc1a (122104067): alpha peroxisome proliferator-activated receptor gamma coactivator 1-alpha [K07202]
- Mtor (122121508): serine/threonine-protein kinase mTOR [K07203; EC 2.7.11.1]
- Rptor (122099358): regulatory-associated protein of mTOR [K07204]
- Tsc1 (122108951): hamartin isoform X1 [K07206]
- Tsc2 (122123834): tuberin isoform X1 [K07207]
- Rheb (122105955): GTP-binding protein Rheb [K07208]
- Prkg1 (122115721): cGMP-dependent protein kinase 1 isoform X1 [K07376; EC 2.7.11.12]
- Kras (122098841): GTPase KRas isoform X1 [K07827]
- Nras (122118367): GTPase NRas [K07828]
- Adcy1 (122128067): adenylate cyclase type 1 [K08041; EC 4.6.1.1]
- Adcy2 (122120987): adenylate cyclase type 2 [K08042; EC 4.6.1.1]
- Adcy3 (122122500): adenylate cyclase type 3 isoform X1 [K08043; EC 4.6.1.1]
- Adcy4 (122113375): adenylate cyclase type 4 [K08044; EC 4.6.1.1]
- Adcy5 (122097950): adenylate cyclase type 5 [K08045; EC 4.6.1.1]
- Adcy6 (122106258): adenylate cyclase type 6 isoform X1 [K08046; EC 4.6.1.1]
- Adcy7 (122119361): adenylate cyclase type 7 isoform X1 [K08047; EC 4.6.1.1]
- Adcy8 (122125337): adenylate cyclase type 8 isoform X1 [K08048; EC 4.6.1.1]
- Adcy9 (122123783): adenylate cyclase type 9 isoform X1 [K08049; EC 4.6.1.1]
- Mlst8 (122123877): target of rapamycin complex subunit LST8 [K08266]
- Pparg (122107985): peroxisome proliferator-activated receptor gamma [K08530]
- Cpt1a (122104948): carnitine O-palmitoyltransferase 1, liver isoform [K08765; EC 2.3.1.21]
- Cpt2 (122104937): carnitine O-palmitoyltransferase 2, mitochondrial [K08766; EC 2.3.1.21]
- Plin1 (122100025): perilipin-1 [K08768]
- Ucp1 (122127170): mitochondrial brown fat uncoupling protein 1 [K08769]
- Ndufaf3 (122095591): NADH dehydrogenase [ubiquinone] 1 alpha subcomplex assembly factor 3 [K09008]
- Creb5 (122112193): cyclic AMP-responsive element-binding protein 5 [K09047]
- Creb3l3 (122099328): cyclic AMP-responsive element-binding protein 3-like protein 3 [K09048]
- Creb3l1 (122105011): cyclic AMP-responsive element-binding protein 3-like protein 1 isoform X1 [K09048]
- Creb3l2 (122105949): cyclic AMP-responsive element-binding protein 3-like protein 2 isoform X1 [K09048]
- Creb3l4 (122109534): cyclic AMP-responsive element-binding protein 3-like protein 4 [K09048]
- Creb3 (122122893): cyclic AMP-responsive element-binding protein 3 isoform X1 [K09048]
- 122101647: adenylate cyclase type 10-like [K11265; EC 4.6.1.1]
- Adcy10 (122106091): adenylate cyclase type 10 isoform X1 [K11265; EC 4.6.1.1]
- Actl6a (122099226): actin-like protein 6A [K11340]
- Ndufb11 (122111716): NADH dehydrogenase [ubiquinone] 1 beta subcomplex subunit 11, mitochondrial [K11351]
- Ndufa12 (122119277): NADH dehydrogenase [ubiquinone] 1 alpha subcomplex subunit 12 [K11352]
- Ndufa13 (122100836): NADH dehydrogenase [ubiquinone] 1 alpha subcomplex subunit 13 [K11353]
- Sirt6 (122099339): NAD-dependent protein deacetylase sirtuin-6 isoform X1 [K11416; EC 2.3.1.286]
- Kdm1a (122115260): lysine-specific histone demethylase 1A isoform X1 [K11450; EC 1.14.99.66]
- Smarca4 (122119567): transcription activator BRG1 isoform X1 [K11647; EC 5.6.2.-]
- Smarca2 (122124644): probable global transcription activator SNF2L2 isoform X1 [K11647; EC 5.6.2.-]
- Smarcb1 (122095858): SWI/SNF-related matrix-associated actin-dependent regulator of chromatin subfamily B member 1 isoform X1 [K11648]
- Smarcc1 (122095603): SWI/SNF complex subunit SMARCC1 [K11649]
- Smarcc2 (122124091): SWI/SNF complex subunit SMARCC2 isoform X1 [K11649]
- Smarcd2 (122101999): SWI/SNF-related matrix-associated actin-dependent regulator of chromatin subfamily D member 2 [K11650]
- Smarcd3 (122105899): SWI/SNF-related matrix-associated actin-dependent regulator of chromatin subfamily D member 3 isoform X1 [K11650]
- Smarcd1 (122106323): SWI/SNF-related matrix-associated actin-dependent regulator of chromatin subfamily D member 1 [K11650]
- Smarce1 (122103239): SWI/SNF-related matrix-associated actin-dependent regulator of chromatin subfamily E member 1 [K11651]
- Actl6b (122113818): actin-like protein 6B [K11652]
- Arid1a (122115149): AT-rich interactive domain-containing protein 1A isoform X1 [K11653]
- Arid1b (122127537): AT-rich interactive domain-containing protein 1B isoform X1 [K11653]
- Npr1 (122109556): LOW QUALITY PROTEIN: atrial natriuretic peptide receptor 1 [K12323; EC 4.6.1.2]
- Nppa (122121425): natriuretic peptides A [K12334]
- Nppb (122121462): natriuretic peptides B [K12335]
- Frs2 (122124146): fibroblast growth factor receptor substrate 2 isoform X1 [K12461]
- Slc25a20 (122095621): mitochondrial carnitine/acylcarnitine carrier protein [K15109]
- Slc25a29 (122118822): mitochondrial basic amino acids transporter isoform X1 [K15109]
- Kdm3a (122116630): lysine-specific demethylase 3A [K15601; EC 1.14.11.65]
- Kdm3b (122118079): lysine-specific demethylase 3B isoform X1 [K15601; EC 1.14.11.65]
- Akt1s1 (122125705): proline-rich AKT1 substrate 1 [K16184]
- Bmp8a (122108913): bone morphogenetic protein 8A [K16622]
- 122109159: bone morphogenetic protein 8 [K16622]
- Pnpla2 (122102587): patatin-like phospholipase domain-containing protein 2 isoform X1 [K16816; EC 3.1.1.3]
- 122106693: cytochrome c oxidase assembly protein COX18, mitochondrial isoform X1 [K17797]
- Ndufaf1 (122114626): NADH dehydrogenase [ubiquinone] 1 alpha subcomplex assembly factor 1 [K18159]
- Ndufaf2 (122117142): NADH dehydrogenase [ubiquinone] 1 alpha subcomplex assembly factor 2 [K18160]
- Ndufaf4 (122107802): NADH dehydrogenase [ubiquinone] 1 alpha subcomplex assembly factor 4 [K18161]
- 122110818: NADH dehydrogenase [ubiquinone] 1 alpha subcomplex assembly factor 4 [K18161]
- Ndufaf5 (122096024): NADH dehydrogenase [ubiquinone] 1 alpha subcomplex assembly factor 5 [K18162; EC 2.1.1.-]
- Ndufaf6 (122102468): NADH dehydrogenase [ubiquinone] 1 alpha subcomplex assembly factor 6 [K18163]
- Ndufaf7 (122104591): NADH dehydrogenase [ubiquinone] 1 alpha subcomplex assembly factor 7 [K18164]
- 122101496: cytochrome c oxidase assembly factor 3, animal type [K18175]
- 122114873: cytochrome c oxidase assembly factor 4 [K18177]
- 122121369: cytochrome c oxidase assembly factor 5 [K18178]
- 122113164: cytochrome c oxidase assembly factor 6 [K18179]
- 122118682: cytochrome c oxidase assembly protein subunit 16 [K18182]
- 122113767: cytochrome c oxidase assembly protein subunit 19 [K18183]
- 122126716: cytochrome c oxidase assembly protein subunit 20 [K18184]
- Prkg2 (122106688): cGMP-dependent protein kinase 2 isoform X1 [K19477; EC 2.7.11.12]
- Cpt1b (122123635): carnitine O-palmitoyltransferase 1, muscle isoform [K19523; EC 2.3.1.21]
- Cpt1c (122125805): carnitine O-palmitoyltransferase 1, brain isoform isoform X1 [K19524; EC 2.3.1.21]
- Dpf1 (122097617): zinc finger protein neuro-d4 isoform X1 [K22198]
- Dpf3 (122118829): zinc finger protein DPF3 isoform X1 [K22198]
- Klb (122106750): beta-klotho [K22404]
- Prdm16 (122127313): histone-lysine N-methyltransferase PRDM16 [K22410; EC 2.1.1.367]
- Fgf21 (122125586): fibroblast growth factor 21 [K22429]
- Ndufaf8 (122099364): NADH dehydrogenase [ubiquinone] 1 alpha subcomplex assembly factor 8 [K24726]

Name of this pathway: Thermogenesis - Dipodomys spectabilis (banner-tailed kangaroo rat)
KEGG pathway dsp04714
Class: Organismal Systems > Environmental adaptation
